Pathway: Selenocompound metabolism - Maribacter sp. HTCC2170
KEGG pathway fbc00450
Organism: Maribacter sp. HTCC2170 (Prokaryotes > Bacteria > Bacteroidota > Maribacter)
The steps and any description are KEGG's general ones. This genome's genes are matched to them by orthology.
Class: Metabolism > Metabolism of other amino acids

[Reactions]
L-Selenocysteine => L-Alanine + Hydrogen selenide. L-Selenocysteine + Reduced acceptor <=> Hydrogen selenide + L-Alanine + Acceptor (R03599, EC 4.4.1.16). Catalysed by cysteine desulfurase / selenocysteine lyase: FB2170_05270.
L-Seryl-tRNA(Sec) + Selenophosphoric acid => L-Selenocysteinyl-tRNA(Sec). L-Seryl-tRNA(Sec) + Selenophosphoric acid <=> L-Selenocysteinyl-tRNA(Sec) + Orthophosphate (R08219, EC 2.9.1.1). Catalysed by L-seryl-tRNA(Ser) seleniumtransferase: FB2170_04515.
Selenate => Adenylyl selenate. ATP + Selenate <=> Diphosphate + Adenylyl selenate (R04929, EC 2.7.7.4). Catalysed by sulfate adenylyltransferase subunit 1: FB2170_04605, FB2170_17166; sulfate adenylyltransferase subunit 2: FB2170_04600, FB2170_17171.
Se-Methyl-L-selenocysteine => Methaneselenol. Se-Methyl-L-selenocysteine + H2O <=> Pyruvate + Ammonia + Methaneselenol (R09366, EC 4.4.1.1). Catalysed by cystathionine gamma-lyase: FB2170_07025.
L-Selenocystathionine => Selenohomocysteine. L-Selenocystathionine + H2O <=> Selenohomocysteine + Ammonia + Pyruvate (R04941, EC 4.4.1.13). Catalysed by cysteine-S-conjugate beta-lyase: FB2170_10581.
Selenohomocysteine => L-Selenomethionine. Selenohomocysteine + 5-Methyltetrahydropteroyltri-L-glutamate <=> L-Selenomethionine + Tetrahydropteroyltri-L-glutamate (R09365, EC 2.1.1.13). Catalysed by 5-methyltetrahydrofolate--homocysteine methyltransferase: FB2170_17131, FB2170_17141.
L-Selenomethionine => Methaneselenol. L-Selenomethionine + H2O <=> Methaneselenol + Ammonia + 2-Oxobutanoate (R04770, EC 4.4.1.1, 4.4.1.11). Catalysed by cystathionine gamma-lyase: FB2170_07025; methionine-gamma-lyase: FB2170_12501.
L-Selenomethionine => Selenomethionyl-tRNA(Met). ATP + L-Selenomethionine + tRNA(Met) <=> AMP + Diphosphate + Selenomethionyl-tRNA(Met) (R04773, EC 6.1.1.10). Catalysed by methionyl-tRNA synthetase: FB2170_04330.
Selenite => Hydrogen selenide. Hydrogen selenide + 3 NADP+ + 3 H2O <=> Selenite + 3 NADPH + 5 H+ (R03596, EC 1.8.1.9). Catalysed by thioredoxin reductase (NADPH): FB2170_14413.
Methylselenic acid => Methaneselenol. 2 NADPH + 2 H+ + Methylselenic acid <=> 2 NADP+ + 2 H2O + Methaneselenol (R09372, EC 1.8.1.9). Catalysed by thioredoxin reductase (NADPH): FB2170_14413.
